Degradation of flavonoids - Intrasporangium calvum
KEGG pathway ica00946
Organism: Intrasporangium calvum (Prokaryotes > Bacteria > Actinomycetota > Intrasporangium)
The steps and any description are KEGG's general ones. This genome's genes are matched to them by orthology.
Only part of this genome's gene assignments is listed here.
Class: Metabolism > Biosynthesis of other secondary metabolites

[Reactions]
Daidzin => Daidzein. Daidzin + H2O <=> Daidzein + beta-D-Glucose (R13051, EC 3.2.1.21). Catalysed by beta-glucosidase: Intca_2468; beta-glucosidase: Intca_3612.
Genistin => Genistein. Genistin + H2O <=> Genistein + beta-D-Glucose (R13052, EC 3.2.1.21). Catalysed by beta-glucosidase: Intca_2468; beta-glucosidase: Intca_3612.
Isoquercitrin => Quercetin. Isoquercitrin + H2O <=> Quercetin + beta-D-Glucose (R13065, EC 3.2.1.21). Catalysed by beta-glucosidase: Intca_2468; beta-glucosidase: Intca_3612.
Naringenin 7-O-beta-D-glucoside => Naringenin. Naringenin 7-O-beta-D-glucoside + H2O <=> Naringenin + beta-D-Glucose (R13081, EC 3.2.1.21). Catalysed by beta-glucosidase: Intca_2468; beta-glucosidase: Intca_3612.
